A KEGG organism pathway
Organism: Tsukamurella tyrosinosolvens (Prokaryotes > Bacteria > Actinomycetota > Tsukamurella)
Genes are placed on KEGG's reference pathway by orthology. The organism may not use every step.

[Genes]
ASU32_07105: 16S ribosomal RNA [K01977]
ASU32_12900: 16S ribosomal RNA [K01977]
ASU32_07110: 23S ribosomal RNA [K01980]
ASU32_12895: 23S ribosomal RNA [K01980]
rrf (ASU32_07115): 5S ribosomal RNA [K01985]
rrf (ASU32_12890): 5S ribosomal RNA [K01985]
ASU32_13365: 30S ribosomal protein S1 [K02945]
ASU32_09035: 30S ribosomal protein S2 [K02967]
ASU32_19835: 30S ribosomal protein S3 [K02982]
ASU32_19615: 30S ribosomal protein S4 [K02986]
ASU32_19705: 30S ribosomal protein S5 [K02988]
ASU32_23635: 30S ribosomal protein S6 [K02990]
ASU32_19955: 30S ribosomal protein S7 [K02992]
ASU32_19720: 30S ribosomal protein S8 [K02994]
ASU32_18680: 30S ribosomal protein S9 [K02996]
ASU32_19870: 30S ribosomal protein S10 [K02946]
ASU32_19620: 30S ribosomal protein S11 [K02948]
ASU32_19960: 30S ribosomal protein S12 [K02950]
ASU32_19625: 30S ribosomal protein S13 [K02952]
ASU32_05000: 30S ribosomal protein S14 [K02954]
rpsN (ASU32_19755): 30S ribosomal protein S14 [K02954]
ASU32_09405: 30S ribosomal protein S15 [K02956]
ASU32_08820: 30S ribosomal protein S16 [K02959]
ASU32_19820: 30S ribosomal protein S17 [K02961]
ASU32_04995: 30S ribosomal protein S18 [K02963]
ASU32_23625: 30S ribosomal protein S18 [K02963]
ASU32_19845: 30S ribosomal protein S19 [K02965]
ASU32_15685: 30S ribosomal protein S20 [K02968]
ASU32_03830: 50S ribosomal protein L1 [K02863]
ASU32_19850: 50S ribosomal protein L2 [K02886]
ASU32_19865: 50S ribosomal protein L3 [K02906]
ASU32_19860: 50S ribosomal protein L4 [K02926]
ASU32_19760: 50S ribosomal protein L5 [K02931]
ASU32_19715: 50S ribosomal protein L6 [K02933]
ASU32_23620: 50S ribosomal protein L9 [K02939]
ASU32_03865: 50S ribosomal protein L10 [K02864]
ASU32_03825: 50S ribosomal protein L11 [K02867]
ASU32_03870: 50S ribosomal protein L7/L12 [K02935]
ASU32_18685: 50S ribosomal protein L13 [K02871]
ASU32_19770: 50S ribosomal protein L14 [K02874]
ASU32_19695: 50S ribosomal protein L15 [K02876]
ASU32_19830: 50S ribosomal protein L16 [K02878]
ASU32_19605: 50S ribosomal protein L17 [K02879]
ASU32_19710: 50S ribosomal protein L18 [K02881]
ASU32_08880: 50S ribosomal protein L19 [K02884]
ASU32_13125: 50S ribosomal protein L20 [K02887]
ASU32_08325: 50S ribosomal protein L21 [K02888]
ASU32_19840: 50S ribosomal protein L22 [K02890]
ASU32_19855: 50S ribosomal protein L23 [K02892]
ASU32_19765: 50S ribosomal protein L24 [K02895]
ASU32_05420: 50S ribosomal protein L25/general stress protein Ctc [K02897]
ASU32_08330: 50S ribosomal protein L27 [K02899]
ASU32_05010: 50S ribosomal protein L28 [K02902]
ASU32_15815: 50S ribosomal protein L28 [K02902]
ASU32_19825: 50S ribosomal protein L29 [K02904]
ASU32_19700: 50S ribosomal protein L30 [K02907]
ASU32_05020: 50S ribosomal protein L31 [K02909]
ASU32_06970: 50S ribosomal protein L31 [K02909]
ASU32_05025: 50S ribosomal protein L32 [K02911]
ASU32_03795: 50S ribosomal protein L33 [K02913]
ASU32_05005: 50S ribosomal protein L33 [K02913]
ASU32_24070: 50S ribosomal protein L34 [K02914]
ASU32_13130: 50S ribosomal protein L35 [K02916]
ASU32_19630: 50S ribosomal protein L36 [K02919]

Name of this pathway: Ribosome - Tsukamurella tyrosinosolvens
KEGG pathway tsm03010
Class: Genetic Information Processing > Translation
